Central Metabolism in Bacillus tuaregi Marseille P2489
Subsystem of EMBL GEMs Bacillus tuaregi Marseille P2489, a genome-scale metabolic model of Bacillus tuaregi Marseille P2489. It holds 4 reactions and 12 genes.
The model file names no subsystems; reactions are grouped by the subsystem or pathway that their identifiers have in BiGG, VMH, KEGG or MetaCyc, so a group may be only a fragment of its pathway.

- H+ + NADH + 3-Hydroxypropanal ⇌ NAD+ + 1,3-Propanediol in the cytosol. 1,3-propanediol dehydrogenase (EC 1.1.1.202), encoded by WP_071392786.1 or WP_071392810.1 or WP_071396887.1.
- Myo-Inositol + NAD+ → H+ + NADH + 2-Inosose in the cytosol. Inositol 2-dehydrogenase (EC 1.1.1.18), encoded by WP_071392739.1 or WP_084786930.1.
- Acetoacetate + Succinyl-CoA → Acetoacetyl-CoA + Succinate in the cytosol. 3-oxoacid CoA-transferase (Succinyl-CoA: acetoacetate) (EC 2.8.3.5), encoded by WP_071394499.1 or WP_071394740.1 or WP_084786748.1 or (WP_071393518.1 and WP_071394740.1) or (WP_071393518.1 and WP_071395008.1) or (WP_071394499.1 and WP_071394740.1) or (WP_071395007.1 and WP_071395008.1).
- ATP + Phosphate + Pyruvate → AMP + H+ + Phosphoenolpyruvate + Diphosphate in the cytosol. Pyruvate,phosphate dikinase. (EC 2.7.9.1), encoded by WP_071395187.1.